A KEGG organism pathway
Organism: Arachis ipaensis (Eukaryotes > Plants > Eudicots > Pea family)
Genes are placed on KEGG's reference pathway by orthology. The organism may not use every step.

## Reaction sequence 1
1) GTP => 2,5-Diamino-6-(5-phospho-D-ribosylamino)pyrimidin-4(3H)-one. GTP + 4 H2O <=> Formate + 2,5-Diamino-6-(5-phospho-D-ribosylamino)pyrimidin-4(3H)-one + 2 Orthophosphate (R00425, EC 3.5.4.25). Catalysed by 3,4-dihydroxy 2-butanone 4-phosphate synthase / GTP cyclohydrolase II: GCH (107623226), RIBA3 (107614313), 107631079.
2) 2,5-Diamino-6-(5-phospho-D-ribosylamino)pyrimidin-4(3H)-one => 5-Amino-6-(5'-phosphoribosylamino)uracil. 2,5-Diamino-6-(5-phospho-D-ribosylamino)pyrimidin-4(3H)-one + H2O <=> 5-Amino-6-(5'-phosphoribosylamino)uracil + Ammonia (R03459, EC 3.5.4.26). Catalysed by diaminohydroxyphosphoribosylaminopyrimidine deaminase / 5-amino-6-(5-phosphoribosylamino)uracil reductase: 107645002, 107621302, 107635149.
3) 5-Amino-6-(5'-phosphoribosylamino)uracil => 5-Amino-6-(5'-phospho-D-ribitylamino)uracil. 5-Amino-6-(5'-phospho-D-ribitylamino)uracil + NADP+ <=> 5-Amino-6-(5'-phosphoribosylamino)uracil + NADPH + H+ (R03458, EC 1.1.1.193). Catalysed by diaminohydroxyphosphoribosylaminopyrimidine deaminase / 5-amino-6-(5-phosphoribosylamino)uracil reductase: 107645002, 107621302, 107635149.
4) 5-Amino-6-(5'-phospho-D-ribitylamino)uracil => 5-Amino-6-(1-D-ribitylamino)uracil. 5-Amino-6-(5'-phospho-D-ribitylamino)uracil + H2O <=> 5-Amino-6-(1-D-ribitylamino)uracil + Orthophosphate (R07280, EC 3.1.3.104). Catalysed by FMN hydrolase / 5-amino-6-(5-phospho-D-ribitylamino)uracil phosphatase: 107635119, 107607827; 5-amino-6-(5-phospho-D-ribitylamino)uracil phosphatase: 107630798.
5) New starting compound: D-Ribulose 5-phosphate => L-3,4-Dihydroxybutan-2-one 4-phosphate. D-Ribulose 5-phosphate <=> L-3,4-Dihydroxybutan-2-one 4-phosphate + Formate (R07281, EC 4.1.99.12). Catalysed by 3,4-dihydroxy 2-butanone 4-phosphate synthase / GTP cyclohydrolase II: GCH, RIBA3, 107631079.
6) 5-Amino-6-(1-D-ribitylamino)uracil + L-3,4-Dihydroxybutan-2-one 4-phosphate => 6,7-Dimethyl-8-(D-ribityl)lumazine. 5-Amino-6-(1-D-ribitylamino)uracil + L-3,4-Dihydroxybutan-2-one 4-phosphate <=> 6,7-Dimethyl-8-(D-ribityl)lumazine + 2 H2O + Orthophosphate (R04457, EC 2.5.1.78). Catalysed by 6,7-dimethyl-8-ribityllumazine synthase: COS1 (107631488).
7) 6,7-Dimethyl-8-(D-ribityl)lumazine => Riboflavin. 2 6,7-Dimethyl-8-(D-ribityl)lumazine <=> Riboflavin + 5-Amino-6-(1-D-ribitylamino)uracil (R00066, EC 2.5.1.9). Catalysed by riboflavin synthase: 107648646, 107629861, 107629960.
8) Riboflavin => FMN. ATP + Riboflavin <=> ADP + FMN (R00549, EC 2.7.1.26). Catalysed by riboflavin kinase: 110268602; riboflavin kinase / FMN hydrolase: FMN/FHY (107626228), 107624750.
9) FMN => FAD. ATP + FMN <=> Diphosphate + FAD (R00161, EC 2.7.7.2). Catalysed by FAD synthetase: 107617137.

## Further reactions
  FMN => Riboflavin. FMN + H2O <=> Riboflavin + Orthophosphate (R00548, EC 3.1.3.102, 3.1.3.2). Catalysed by tartrate-resistant acid phosphatase type 5: 107642071, 107634756, 107632086; FMN hydrolase / 5-amino-6-(5-phospho-D-ribitylamino)uracil phosphatase: 107635119, 107607827; riboflavin kinase / FMN hydrolase: FMN/FHY, 107624750.
  FAD => FMN. FAD + H2O <=> AMP + FMN (R00160, EC 3.6.1.18, 3.6.1.9). Catalysed by ectonucleotide pyrophosphatase/phosphodiesterase family member 1/3: 107630644, 107644489; ADP-ribose/FAD diphosphatase: 107619422, NUDX23 (107645415).
  Prenol => Dimethylallyl phosphate. Prenol + ATP <=> Dimethylallyl phosphate + ADP (R12897, EC 2.7.1.-). Catalysed by hydroxyethylthiazole kinase: 107623151, 107625375, 107612780.

This pathway is Riboflavin metabolism - Arachis ipaensis.
KEGG pathway aip00740
Class: Metabolism > Metabolism of cofactors and vitamins

## Modules complete in this genome
  Riboflavin biosynthesis, plants and bacteria, GTP => riboflavin/FMN/FAD (M00125)
